Gut microbiome atlas model msp_2015: Pyrimidine metabolism
Organism: unclassified Phascolarctobacterium (metagenomic species pangenome msp_2015)
39 reactions.
The model file names no subsystems; reactions are grouped by the subsystem or pathway that their identifiers have in BiGG, VMH, KEGG or MetaCyc, so a group may be only a fragment of its pathway.

reaction | equation | compartment | EC | gene rule | PMID
Cytidine-5'-monophosphate phosphoribo(deoxyribo)hydrolase | H2O + CMP <=> ribose-5-phosphate + Cytosine | cytosol | 3.2.2.10 | - | -
Cytidine:orthophosphate alpha-D-ribosyltransferase | Phosphate + H+ + Cytidine <=> Cytosine + Ribose 1-phosphate | cytosol | 2.4.2.2 | - | -
Uridine:orthophosphate ribosyltransferase | Phosphate + H+ + Uridine <=> Uracil + Ribose 1-phosphate | cytosol | 2.4.2.2, 2.4.2.3 | - | -
UMP:pyrophosphate phosphoribosyltransferase | Uracil + PRPP => PPi + UMP | cytosol | 2.4.2.9 | - | -
ATP:nucleoside-phosphate phosphotransferase | ATP + UMP <=> ADP + UDP | cytosol | 2.7.4.4, 2.7.4.14, 2.7.4.22, 2.7.4.- | - | -
Uridine 5'-monophosphate phosphohydrolase | H2O + UMP => Phosphate + H+ + Uridine | cytosol | 3.1.3.5, 3.1.3.5 | - | -
ATP:uridine 5'-phosphotransferase | ATP + Uridine => ADP + UMP | cytosol | 2.7.1.48 | - | -
Orotidine-5'-phosphate carboxy-lyase | H+ + Orotidylic acid <=> CO2 + UMP | cytosol | 4.1.1.23 | - | -
UTP:uridine 5'-phosphotransferase | UTP + Uridine => UDP + UMP | cytosol | 2.7.1.48 | - | -
GTP:uridine 5'-phosphotransferase | GTP + Uridine => GDP + UMP | cytosol | 2.7.1.48 | - | -
ITP:uridine 5'-phosphotransferase | ITP + Uridine => IDP + UMP | cytosol | 2.7.1.48 | - | -
dGTP:uridine 5'-phosphotransferase | dGTP + Uridine => UMP + dGDP | cytosol | 2.7.1.48 | - | -
dUTP:uridine 5'-phosphotransferase | Uridine + dUTP => UMP + dUDP | cytosol | 2.7.1.48 | - | -
ATP:dTMP phosphotransferase | ATP + dUMP <=> ADP + dUDP | cytosol | 2.7.4.4, 2.7.4.9 | - | -
deoxyuridine:orthophosphate 2-deoxy-D-ribosyltransferase | Phosphate + H+ + Deoxyuridine <=> Uracil + deoxyribose-1-phosphate | cytosol | 2.4.2.1, 2.4.2.4, 2.4.2.23, 2.4.2.2 | - | -
Thymidine:orthophosphate deoxyribosyltransferase | Phosphate + H+ + Thymidine <=> Thymine + deoxyribose-1-phosphate | cytosol | 2.4.2.4 | - | -
Cytidine-5'-monophosphate phosphohydrolase | H2O + CMP => Phosphate + H+ + Cytidine | cytosol | 3.1.3.5, 3.1.3.5 | - | -
ATP:cytidine 5'-phosphotransferase | ATP + Cytidine => ADP + CMP | cytosol | 2.7.1.48 | - | -
UTP:cytidine 5'-phosphotransferase | UTP + Cytidine => UDP + CMP | cytosol | 2.7.1.48 | - | -
GTP:cytidine 5'-phosphotransferase | GTP + Cytidine => GDP + CMP | cytosol | 2.7.1.48 | - | -
ITP:cytidine 5'-phosphotransferase | ITP + Cytidine => CMP + IDP | cytosol | 2.7.1.48 | - | -
dGTP:cytidine 5'-phosphotransferase | dGTP + Cytidine => CMP + dGDP | cytosol | 2.7.1.48 | - | -
dUTP:cytidine 5'-phosphotransferase | dUTP + Cytidine => CMP + dUDP | cytosol | 2.7.1.48 | - | -
UTP:ammonia ligase(ADP-forming) | ATP + NH3 + UTP <=> ADP + Phosphate + CTP + 2 H+ | cytosol | 6.3.4.2 | - | -
UTP:ammonia ligase(ADP-forming) | H2O + ATP + L-Glutamine + UTP => ADP + Phosphate + L-Glutamate + CTP + 2 H+ | cytosol | 6.3.4.2 | - | -
Carbon-dioxide:L-glutamine amido-ligase (ADP-forming, | H2O + 2 ATP + L-Glutamine + H2CO3 => 2 ADP + Phosphate + L-Glutamate + H+ + Carbamoylphosphate | cytosol | 6.3.5.5 | - | -
Carbamoyl-phosphate:L-aspartate carbamoyltransferase | L-Aspartate + Carbamoylphosphate => Phosphate + 2 H+ + N-Carbamoyl-L-aspartate | cytosol | 2.1.3.2 | - | -
(S)-Dihydroorotate amidohydrolase | H2O + S-Dihydroorotate <=> H+ + N-Carbamoyl-L-aspartate | cytosol | 3.5.2.3 | - | -
N-Carbamoyl-beta-alanine amidohydrolase | H2O + 2 H+ + 3-Ureidopropanoate => CO2 + NH3 + beta-Alanine | cytosol | 3.5.1.6 | - | -
(S)-Dihydroorotate:(acceptor) oxidoreductase | NADH + H+ + Orotate => NAD + S-Dihydroorotate | cytosol | 1.3.1.14, 1.3.99.11, 1.3.3.2 | - | -
Orotidine-5'-phosphate:pyrophosphate phosphoribosyltransferase | PRPP + Orotate => PPi + Orotidylic acid | cytosol | 2.4.2.10 | - | -
ATP:dTMP phosphotransferase | ATP + dTMP <=> ADP + dTDP | cytosol | 2.7.4.12, 2.7.4.9 | - | -
Deoxycytidine aminohydrolase | H2O + H+ + Deoxycytidine => NH3 + Deoxyuridine | cytosol | 3.5.4.14, 3.5.4.5 | - | -
ATP:deoxyuridine 5'-phosphotransferase | ATP + Deoxyuridine => ADP + dUMP | cytosol | 2.7.1.21 | - | -
5'-nucleotidase (dUMP) | H2O + dUMP => Phosphate + H+ + Deoxyuridine | cytosol | 3.1.3.5, 3.1.3.5 | - | -
3-Ureidoisobutyrate amidohydrolase | H2O + 2 H+ + 3-Ureidoisobutyrate => CO2 + NH3 + 3-Aminoisobutanoate | cytosol | 3.5.1.6 | - | -
Ribonucleotide reductase: UTP | UTP + trdrd => H2O + dUTP + trdox | cytosol | 1.17.4.2 | - | -
dUTP nucleotidohydrolase | H2O + dUTP => PPi + dUMP | cytosol | 3.6.1.19, 3.6.1.23 | - | -
TRDR | NADP + trdrd => NADPH + H+ + trdox | cytosol | 1.6.4.5, 1.8.1.9 | - | -